Nicotinate and nicotinamide metabolism - Trachemys scripta elegans (red-eared slider)
KEGG pathway tst00760
Organism: Trachemys scripta elegans (red-eared slider) (Eukaryotes > Animals > Reptiles > Testudines)
Derived from the reference map by orthology, which does not show that the pathway is active here.
Class: Metabolism > Metabolism of cofactors and vitamins

Reactions
- Nicotinate D-ribonucleotide <=> Deamino-NAD+. ATP + Nicotinate D-ribonucleotide <=> Diphosphate + Deamino-NAD+ (R03005, EC 2.7.7.1, 2.7.7.18). Catalysed by nicotinamide mononucleotide adenylyltransferase: NMNAT1 (117867822), NMNAT2 (117881997).
- Deamino-NAD+ => NAD+. ATP + Deamino-NAD+ + L-Glutamine + H2O <=> AMP + Diphosphate + NAD+ + L-Glutamate (R00257, EC 6.3.5.1). Catalysed by NAD+ synthase (glutamine-hydrolysing): NADSYN1 (117877047).
- Nicotinate D-ribonucleotide <=> Nicotinate. Nicotinate D-ribonucleotide + Diphosphate + ADP + Orthophosphate <=> Nicotinate + 5-Phospho-alpha-D-ribose 1-diphosphate + ATP + H2O + H+ (R01724, EC 6.3.4.21). Catalysed by nicotinate phosphoribosyltransferase: NAPRT (117873862).
- Nicotinate D-ribonucleotide => Nicotinate D-ribonucleoside. Nicotinate D-ribonucleotide + H2O <=> Nicotinate D-ribonucleoside + Orthophosphate (R03346, EC 3.1.3.5). Catalysed by 5'-nucleotidase: NT5C1A (117868319), 117872813, 117872815, 117875323, 117877314, 117879124, NT5C2 (117880252), NT5M (117883978), NT5C (117887314); 5'-nucleotidase: NT5E (117875132).
- Nicotinate D-ribonucleoside <=> Nicotinate. Nicotinate D-ribonucleoside + Orthophosphate <=> Nicotinate + alpha-D-Ribose 1-phosphate + H+ (R02295, EC 2.4.2.1). Catalysed by purine-nucleoside phosphorylase: PNP (117885340).
- Nicotinate D-ribonucleoside => Nicotinate D-ribonucleotide. Nicotinate D-ribonucleotide + ADP <=> Nicotinate D-ribonucleoside + ATP (R03347, EC 2.7.1.173). Catalysed by nicotinamide/nicotinate riboside kinase: NMRK2 (117869041), NMRK1 (117878761), 117883569.
- Deamino-NAD+ => Nicotinate D-ribonucleotide. Deamino-NAD+ + H2O <=> AMP + Nicotinate D-ribonucleotide (R03004, EC 3.6.1.22, 3.6.1.9). Catalysed by ectonucleotide pyrophosphatase/phosphodiesterase family member 1/3: ENPP1 (117874933), ENPP3 (117874934); NAD+ diphosphatase: NUDT12 (117878944), NUDT13 (117881081).
- NAD+ => Nicotinamide. NAD+ + H2O <=> Nicotinamide + ADP-ribose (R00102, EC 3.2.2.6). Catalysed by ADP-ribosyl cyclase 1: 117878308; ADP-ribosyl cyclase 2: 117878553; NAD(+) hydrolase SARM1: SARM1 (117867730).
- Nicotinamide => 1-Methylnicotinamide. S-Adenosyl-L-methionine + Nicotinamide + H+ <=> S-Adenosyl-L-homocysteine + 1-Methylnicotinamide (R01269, EC 2.1.1.1). Catalysed by nicotinamide N-methyltransferase: 117868482, 117868483.
- 1-Methylnicotinamide => N1-Methyl-4-pyridone-5-carboxamide. 1-Methylnicotinamide + Oxygen + H2O <=> N1-Methyl-4-pyridone-5-carboxamide + Hydrogen peroxide + H+ (R04085, EC 1.2.3.1). Catalysed by aldehyde oxidase: 117885114.
- 1-Methylnicotinamide => N1-Methyl-2-pyridone-5-carboxamide. 1-Methylnicotinamide + Oxygen + H2O <=> N1-Methyl-2-pyridone-5-carboxamide + Hydrogen peroxide + H+ (R08408, EC 1.2.3.1). Catalysed by aldehyde oxidase: 117885114.
- NAD+ => Nicotinamide D-ribonucleotide. NAD+ + H2O <=> AMP + Nicotinamide D-ribonucleotide (R00103, EC 3.6.1.22, 3.6.1.9). Catalysed by ectonucleotide pyrophosphatase/phosphodiesterase family member 1/3: ENPP1, ENPP3; NAD+ diphosphatase: NUDT12, NUDT13.
- Nicotinamide D-ribonucleotide <=> NAD+. ATP + Nicotinamide D-ribonucleotide <=> Diphosphate + NAD+ (R00137, EC 2.7.7.1, 2.7.7.18). Catalysed by nicotinamide mononucleotide adenylyltransferase: NMNAT1, NMNAT2.
- NAD+ => NADP+. ATP + NAD+ <=> ADP + NADP+ (R00104, EC 2.7.1.23). Catalysed by NAD+ kinase: NADK (117867770), NADK2 (117879012).
- NADP+ => Nicotinamide. NADP+ + Nicotinate <=> Nicotinamide + Nicotinic acid adenine dinucleotide phosphate (R00119, EC 2.4.99.20). Catalysed by ADP-ribosyl cyclase 1: 117878308; ADP-ribosyl cyclase 2: 117878553.
- NAD+ => Nicotinamide. NAD+ + Histone N6-acetyl-L-lysine + H2O <=> Nicotinamide + Histone-L-lysine + O-Acetyl-ADP-ribose + H+ (R10633, EC 2.3.1.286). Catalysed by NAD-dependent protein deacetylase sirtuin 1: SIRT1 (117879920); NAD-dependent protein deacetylase sirtuin 2: SIRT2 (117888696); NAD-dependent protein deacetylase sirtuin 3: SIRT3 (117877399); NAD-dependent protein deacetylase/lipoamidase sirtuin 4: SIRT4 (117888055); NAD-dependent protein deacetylase sirtuin 5: SIRT5 (117873235); NAD-dependent protein deacetylase sirtuin 6: SIRT6 (117868961); NAD-dependent protein deacetylase sirtuin 7: SIRT7 (117887337).
- NAD+ => Nicotinamide. NAD+ + Protein N6-acetyl-L-lysine + H2O <=> Nicotinamide + Protein lysine + O-Acetyl-ADP-ribose + H+ (R10634, EC 2.3.1.286). Catalysed by NAD-dependent protein deacetylase sirtuin 1: SIRT1; NAD-dependent protein deacetylase sirtuin 2: SIRT2; NAD-dependent protein deacetylase sirtuin 3: SIRT3; NAD-dependent protein deacetylase/lipoamidase sirtuin 4: SIRT4; NAD-dependent protein deacetylase sirtuin 5: SIRT5; NAD-dependent protein deacetylase sirtuin 6: SIRT6; NAD-dependent protein deacetylase sirtuin 7: SIRT7.
- NAD+ <=> NADP+. NADPH + NAD+ + H+ <=> NADP+ + NADH + H+ (R13176, EC 7.1.1.1). Catalysed by proton-translocating NAD(P)+ transhydrogenase: NNT (117878802), 117883803.
- Nicotinamide D-ribonucleotide <=> Nicotinamide. Nicotinamide D-ribonucleotide + Diphosphate <=> Nicotinamide + 5-Phospho-alpha-D-ribose 1-diphosphate (R01271, EC 2.4.2.12). Catalysed by nicotinamide phosphoribosyltransferase: NAMPT (117875316).
- Nicotinamide D-ribonucleotide => Nicotinamide-beta-riboside. Nicotinamide D-ribonucleotide + H2O <=> Nicotinamide-beta-riboside + Orthophosphate (R02323, EC 3.1.3.5). Catalysed by 5'-nucleotidase: NT5C1A, 117872813, 117872815, 117875323, 117877314, 117879124, NT5C2, NT5M, NT5C; 5'-nucleotidase: NT5E.
- Nicotinamide-beta-riboside <=> Nicotinamide. Nicotinamide-beta-riboside + Orthophosphate <=> Nicotinamide + alpha-D-Ribose 1-phosphate (R02294, EC 2.4.2.1). Catalysed by purine-nucleoside phosphorylase: PNP.
- Nicotinamide-beta-riboside => Nicotinamide D-ribonucleotide. ATP + Nicotinamide-beta-riboside <=> ADP + Nicotinamide D-ribonucleotide (R02324, EC 2.7.1.22). Catalysed by nicotinamide/nicotinate riboside kinase: NMRK2, NMRK1, 117883569.
